Lipoprotein biosynthesis (diacylglyceryl transfer) in Flavobacterium saccharophilum

Class: Protein modification. Proteins placed by automatic annotation (unreviewed entries).

Member: phosphatidylglycerol--prolipoprotein diacylglyceryl transferase (EC 2.5.1.145). Genes: lgt (SAMN05444366_0306, A0A1M6ZKB8), lgt (SAMN05444366_4314, A0A1M7M258)
  L-cysteinyl-[prolipoprotein] + a 1,2-diacyl-sn-glycero-3-phospho-(1'-sn-glycerol) = an S-1,2-diacyl-sn-glyceryl-L-cysteinyl-[prolipoprotein] + sn-glycerol 1-phosphate + H(+) [RHEA:56712]
